AMP biosynthesis via salvage pathway in Thiospirochaeta perfilievii

Class: Purine metabolism. Proteins placed by automatic annotation (unreviewed entries).

Sub-pathway: AMP from ADP
Step 1 of 1: adenylate kinase (EC 2.7.4.3). Genes: adk (EW093_13795, A0A5C1QGJ0)
  AMP + ATP = 2 ADP [RHEA:12973]

Sub-pathway: AMP from adenine
Step 1 of 1: adenine phosphoribosyltransferase (EC 2.4.2.7). Genes: apt (EW093_00585, A0A5C1Q757)
  AMP + diphosphate = 5-phospho-alpha-D-ribose 1-diphosphate + adenine [RHEA:16609]
